Fatty acid biosynthesis in Anoxybacteroides tepidamans

Class: Lipid metabolism. Proteins placed by automatic annotation (unreviewed entries).

Member: beta-ketoacyl-[acyl-carrier-protein] synthase III (EC 2.3.1.180); branched-chain beta-ketoacyl-[acyl-carrier-protein] synthase (EC 2.3.1.300). Genes: fabH (HNQ34_002667, A0A7W8IRW3)
  malonyl-[ACP] + acetyl-CoA + H(+) = 3-oxobutanoyl-[ACP] + CO2 + CoA [RHEA:12080]
  2-methylpropanoyl-CoA + malonyl-[ACP] + H(+) = 4-methyl-3-oxopentanoyl-[ACP] + CO2 + CoA [RHEA:42268]
  3-methylbutanoyl-CoA + malonyl-[ACP] + H(+) = 5-methyl-3-oxohexanoyl-[ACP] + CO2 + CoA [RHEA:42272]
  (2S)-2-methylbutanoyl-CoA + malonyl-[ACP] + H(+) = (4S)-4-methyl-3-oxohexanoyl-[ACP] + CO2 + CoA [RHEA:42276]
Member: 3-oxoacyl-[acyl-carrier-protein] reductase (EC 1.1.1.100). Genes: HNQ34_000801 (A0A7W8IQ56)
  a (3R)-hydroxyacyl-[ACP] + NADP(+) = a 3-oxoacyl-[ACP] + NADPH + H(+) [RHEA:17397]
Member: beta-ketoacyl-[acyl-carrier-protein] synthase I (EC 2.3.1.41); beta-ketoacyl-[acyl-carrier-protein] synthase II (EC 2.3.1.179). Genes: HNQ34_002666 (A0A7W8IRR6)
  a fatty acyl-[ACP] + malonyl-[ACP] + H(+) = a 3-oxoacyl-[ACP] + holo-[ACP] + CO2 [RHEA:22836]
  (9Z)-hexadecenoyl-[ACP] + malonyl-[ACP] + H(+) = 3-oxo-(11Z)-octadecenoyl-[ACP] + holo-[ACP] + CO2 [RHEA:55040]
Other members. Genes: acpP (HNQ34_000800, A0A7W8IND0), HNQ34_002359 (A0A7W8MVG5)
